CDP-diacylglycerol degradation in Streptomyces seoulensis

Class: Phospholipid metabolism. Proteins placed by automatic annotation (unreviewed entries).

Sub-pathway: phosphatidate from CDP-diacylglycerol
Step 1 of 1: CDP-diacylglycerol diphosphatase (EC 3.6.1.26). Genes: D0Z67_25545 (A0A4P6U551)
  a CDP-1,2-diacyl-sn-glycerol + H2O = a 1,2-diacyl-sn-glycero-3-phosphate + CMP + 2 H(+) [RHEA:15221]
